Heme O biosynthesis in Sphingomonas rhizophila

Class: Porphyrin-containing compound metabolism. Proteins placed by automatic annotation (unreviewed entries).

Sub-pathway: heme O from protoheme
Step 1 of 1: heme o synthase (EC 2.5.1.141). Genes: ctaB (H9L12_12670, A0A7G9SB04)
  heme b + (2E,6E)-farnesyl diphosphate + H2O = Fe(II)-heme o + diphosphate [RHEA:28070]
